Coenzyme metabolism > phylloquinone biosynthesis > isochorismate synthase (ICS)
Schrenkiella parvula, MapMan bin assignment (PLAZA 5.0)

Identifier: 7.14.2
Parent bin: Coenzyme metabolism > phylloquinone biosynthesis

Genes assigned to this bin (2):
- Sp1g16850
- Sp5g29830
